Pathway: Exopolysaccharide biosynthesis - Endosymbiont 'TC1' of Trimyema compressum
KEGG pathway ett00543
Organism: Endosymbiont 'TC1' of Trimyema compressum (Prokaryotes > Bacteria > other Bacillota > unclassified Bacillota)
The steps and any description are KEGG's general ones. This genome's genes are matched to them by orthology.
Only part of this genome's gene assignments is listed here.
Class: Metabolism > Glycan biosynthesis and metabolism

Extracellular polysaccharides or exopolysaccharides (EPS) are diverse macromolecules synthesized by microorganisms and secreted into the surrounding environment. Major parts of biofilms for bacterial communities are formed by exopolysaccharides, such as colonic acid, alginate, Psl polysaccharide, poly-N-acetyl-glucosamine and vibrio polysaccharide. Other examples of EPSs include amylovoran and stewartan in plant-pathogenic bacteria, as well as industrially used xanthan.

Genes
- AZF37_01835: hypothetical protein [K02851; EC 2.7.8.33, 2.7.8.35]
